LOC103868740 targets
Brassica rapa, PlantRegMap

Product: transcription factor VIP1
Method: promoter motif matches that lie in conserved elements or pass the FunTFBS conservation filter

Targets with a functional binding site (FunTFBS) (37):
LOC103827677, LOC103829175, LOC103829788, LOC103830040, LOC103830157, LOC103830962, LOC103831269, LOC103831556, LOC103831655, LOC103831761, LOC103835286, LOC103839189, LOC103840689, LOC103840702, LOC103842404, LOC103845640, LOC103849770, LOC103850792, LOC103851794, LOC103852786, LOC103852789, LOC103854037, LOC103859521, LOC103859993, LOC103860027,
LOC103861338, LOC103861436, LOC103861668, LOC103861670, LOC103863416, LOC103864960, LOC103865096, LOC103865514, LOC103866379, LOC103868125, LOC103872481, LOC103874224

Targets with a motif in a conserved element (160):
LOC103827636, LOC103827734, LOC103827837, LOC103827980, LOC103828102, LOC103828137, LOC103828653, LOC103829229, LOC103830172, LOC103830257, LOC103830350, LOC103830398, LOC103830821, LOC103831550, LOC103831710, LOC103832651, LOC103833422, LOC103833790, LOC103834095, LOC103834718, LOC103835012, LOC103835126, LOC103836442, LOC103836506, LOC103836508,
LOC103836775, LOC103837083, LOC103837254, LOC103837577, LOC103837621, LOC103838478, LOC103838642, LOC103839392, LOC103839512, LOC103840391, LOC103840427, LOC103840744, LOC103840835, LOC103840854, LOC103841132, LOC103841187, LOC103841450, LOC103841739, LOC103842057, LOC103842063, LOC103842453, LOC103842887, LOC103842958, LOC103843011, LOC103843131,
LOC103843781, LOC103843955, LOC103843956, LOC103844076, LOC103845174, LOC103845318, LOC103845528, LOC103845768, LOC103845979, LOC103846142, LOC103846602, LOC103846776, LOC103846797, LOC103846956, LOC103846999, LOC103847611, LOC103848023, LOC103848566, LOC103849512, LOC103849694, LOC103849732, LOC103849760, LOC103849807, LOC103850159, LOC103850226,
LOC103850385, LOC103850456, LOC103850713, LOC103850818, LOC103851855, LOC103852020, LOC103852239, LOC103852391, LOC103852794, LOC103852947, LOC103854195, LOC103854431, LOC103854432, LOC103854768, LOC103855520, LOC103855787, LOC103855834, LOC103856157, LOC103856466, LOC103857275, LOC103857350, LOC103857606, LOC103858015, LOC103858049, LOC103858712,
LOC103859408, LOC103859512, LOC103860058, LOC103860940, LOC103861191, LOC103861294, LOC103861307, LOC103861392, LOC103861985, LOC103862801, LOC103863500, LOC103863601, LOC103864055, LOC103864172, LOC103864974, LOC103864977, LOC103865630, LOC103865784, LOC103866536, LOC103866948, LOC103866950, LOC103867311, LOC103868025, LOC103868027, LOC103868177,
LOC103869722, LOC103869916, LOC103869947, LOC103870021, LOC103870022, LOC103870168, LOC103870277, LOC103870308, LOC103870309, LOC103871043, LOC103871143, LOC103871579, LOC103871911, LOC103872245, LOC103872248, LOC103872361, LOC103872419, LOC103872608, LOC103872811, LOC103872890, LOC103873017, LOC103873107, LOC103873296, LOC103873362, LOC103873382,
LOC103873783, LOC103874213, TRNAA-AGC, TRNAA-UGC, TRNAK-UUU, TRNAL-UAG, TRNAN-GUU, TRNAP-UGG, TRNAQ-UUG, TRNAR-ACG
